Pathway: Melanogenesis - Pituophis catenifer annectens (San Diego gophersnake)
KEGG pathway pcae04916
Organism: Pituophis catenifer annectens (San Diego gophersnake) (Eukaryotes > Animals > Reptiles > Squamata)
The steps and any description are KEGG's general ones. This genome's genes are matched to them by orthology.
Class: Organismal Systems > Endocrine system

## Interactions and regulation (reference wiring, genes placed by orthology)
- Key: -> activation, -| inhibition, => induced expression, =| repressed expression, --- binding, -+- dissociation, ..> indirect effect, -/- lost interaction, ... state change.
- GNAS -> ADCY2 group (ADCY2, ADCY3, ADCY5, ADCY6, ADCY7, ADCY8, ADCY9)
- WNT2B group (WNT2B, WNT4, WNT5A, WNT5B, WNT6, WNT7A, WNT7B, WNT8B, WNT10B, WNT10A, WNT11, WNT16, WNT1) -> FZD3 group (FZD3, FZD4, FZD5, FZD6, FZD7, FZD9, FZD10) (phosphorylation)
- FZD3 group -> GNAO1/139311228 [GNAQ] (phosphorylation)
- GNAO1/139311228 [GNAQ] -> DVL3/DVL2/DVL1 (phosphorylation)
- DVL3/DVL2/DVL1 -| GSK3B
- GSK3B -| 139317547 [CTNNB1] (phosphorylation)
- 139317547 [CTNNB1] -> TCF7 group (TCF7, TCF7L1, TCF7L2, LEF1)
- TCF7 group => MITF
- PRKACA/PRKACB -> the complex of EP300/CREBBP + CREB1 group (CREB1, CREB3L3, CREB3L1, CREB3, CREB3L2, CREB3L4) (phosphorylation)
- the complex of EP300/CREBBP + CREB1 group => MITF
- HRAS/KRAS/NRAS -> RAF1
- RAF1 -> MAP2K1/139317575 [MAP2K2] (phosphorylation)
- MAP2K1/139317575 [MAP2K2] -> MAPK1/139317529 [ERK] (phosphorylation)
- MAPK1/139317529 [ERK] -> MITF (phosphorylation)
- MITF => TYR; TYRP1; DCT
- GNAO1/GNAI2/GNAI3 -> PLCB2 group (PLCB2, PLCB3, PLCB1, PLCB4)
- PLCB2 group is linked to CALM2 group (CALM2, CALM1, CALM3, CALML4, CALML6, 139315983 [CALM], 139319181 [CALM], 139319211 [CALM], 139321684 [CALM]) via Calcium cation
- PLCB2 group is linked to PRKCA/PRKCB via Diacylglycerol
- CALM2 group -> CAMK2A group (CAMK2A, CAMK2G, CAMK2D, CAMK2B)
- PRKCA/PRKCB ..> PRKACA/PRKACB
- PRKCB -> TYR (phosphorylation)

## Genes
- WNT2B (139314253): wingless-type MMTV integration site family, member 2 [K00182]
- WNT4 (139325933): wingless-type MMTV integration site family, member 4 [K00408]
- WNT5A (139309541): wingless-type MMTV integration site family, member 5 [K00444]
- WNT5B (139319897): wingless-type MMTV integration site family, member 5 [K00444]
- WNT6 (139327346): wingless-type MMTV integration site family, member 6 [K00445]
- TYR (139317089): tyrosinase [K00505; EC 1.14.18.1]
- TYRP1 (139311182): (RefSeq) 5,6-dihydroxyindole-2-carboxylic acid oxidase [K00506; EC 1.14.18.-]
- WNT7A (139309557): wingless-type MMTV integration site family, member 7 [K00572]
- WNT7B (139319962): wingless-type MMTV integration site family, member 7 [K00572]
- WNT8B (139317815): protein Wnt-8b [K00714]
- WNT10B (139310681): wingless-type MMTV integration site family, member 10 [K01357]
- WNT10A (139327345): wingless-type MMTV integration site family, member 10 [K01357]
- WNT11 (139316331): wingless-type MMTV integration site family, member 11 [K01384]
- WNT16 (139319371): wingless-type MMTV integration site family, member 16 [K01558]
- DCT (139316470): dopachrome tautomerase [K01827; EC 5.3.3.12]
- 139317547: catenin beta 1 [K02105]
- CALM2 (139308647): (RefSeq) calmodulin-2 isoform X1 [K02183]
- CALM1 (139315183): (RefSeq) calmodulin-1 [K02183]
- 139315983: calmodulin-1-like [K02183]
- 139319181: calmodulin, striated muscle-like [K02183]
- 139319211: calmodulin-like [K02183]
- CALM3 (139321502): (RefSeq) calmodulin-3 [K02183]
- 139321684: calmodulin-1 [K02183]
- CALML4 (139324132): (RefSeq) calmodulin-like protein 4 [K02183]
- CALML6 (139326148): (RefSeq) calmodulin-like protein 6 [K02183]
- FZD3 (139319321): frizzled 3 [K02329]
- DVL3 (139318666): segment polarity protein dishevelled [K02353]
- DVL2 (139324896): segment polarity protein dishevelled [K02353]
- DVL1 (139326151): segment polarity protein dishevelled [K02353]
- FZD4 (139317096): frizzled 4 [K02354]
- FZD5 (139309088): frizzled 5/8 [K02375]
- FZD6 (139315669): frizzled 6 [K02376]
- FZD7 (139327110): frizzled 1/7 [K02432]
- TCF7 (139312478): (RefSeq) transcription factor 7 [K02620]
- PRKCA (139310565): (RefSeq) protein kinase C alpha type [K02677; EC 2.7.11.13]
- HRAS (139308756): (RefSeq) GTPase HRas isoform X1 [K02833]
- FZD9 (139308539): frizzled 9/10 [K02842]
- FZD10 (139321564): frizzled 9/10 [K02842]
- GSK3B (139313041): (RefSeq) glycogen synthase kinase-3 beta isoform X1 [K03083; EC 2.7.11.26]
- WNT1 (139310680): wingless-type MMTV integration site family, member 1 [K03209]
- PRKACA (139312536): (RefSeq) cAMP-dependent protein kinase catalytic subunit alpha isoform X1 [K04345; EC 2.7.11.11]
- PRKACB (139315170): (RefSeq) cAMP-dependent protein kinase catalytic subunit beta [K04345; EC 2.7.11.11]
- RAF1 (139312307): (RefSeq) RAF proto-oncogene serine/threonine-protein kinase isoform X1 [K04366; EC 2.7.11.1]
- MAP2K1 (139323965): (RefSeq) dual specificity mitogen-activated protein kinase kinase 1 [K04368; EC 2.7.12.2]
- 139317575: dual specificity mitogen-activated protein kinase kinase 2 isoform X1 [K04369; EC 2.7.12.2]
- 139317529: mitogen-activated protein kinase 1 isoform X1 [K04371; EC 2.7.11.24]
- MAPK1 (139322247): (RefSeq) mitogen-activated protein kinase 1 [K04371; EC 2.7.11.24]
- TCF7L1 (139323020): (RefSeq) transcription factor 7-like 1 [K04490]
- TCF7L2 (139318574): (RefSeq) transcription factor 7-like 2 isoform X1 [K04491]
- LEF1 (139320672): (RefSeq) lymphoid enhancer-binding factor 1 isoform X1 [K04492]
- EP300 (139319783): (RefSeq) histone acetyltransferase p300 [K04498; EC 2.3.1.48]
- CREBBP (139325496): (RefSeq) CREB-binding protein isoform X1 [K04498; EC 2.3.1.48]
- CAMK2A (139312439): (RefSeq) calcium/calmodulin-dependent protein kinase type II subunit alpha isoform X1 [K04515; EC 2.7.11.17]
- CAMK2G (139317957): (RefSeq) calcium/calmodulin-dependent protein kinase type II subunit gamma isoform X1 [K04515; EC 2.7.11.17]
- CAMK2D (139320508): (RefSeq) calcium/calmodulin-dependent protein kinase type II subunit delta isoform X1 [K04515; EC 2.7.11.17]
- CAMK2B (139323083): (RefSeq) calcium/calmodulin-dependent protein kinase type II subunit beta isoform X1 [K04515; EC 2.7.11.17]
- GNAO1 (139323753): (RefSeq) guanine nucleotide-binding protein G(o) subunit alpha [K04534]
- GNAI2 (139312366): (RefSeq) guanine nucleotide-binding protein G(i) subunit alpha-2 isoform X1 [K04630]
- GNAI3 (139315289): (RefSeq) guanine nucleotide-binding protein G(i) subunit alpha-3 [K04630]
- GNAS (139315456): (RefSeq) guanine nucleotide-binding protein G(s) subunit alpha isoform X1 [K04632]
- 139311228: guanine nucleotide-binding protein G(q) subunit alpha [K04634]
- 139319243: pro-opiomelanocortin-like [K05228]
- KITLG (139319614): KIT ligand [K05461]
- PLCB2 (139307973): phosphatidylinositol phospholipase C, beta [K05858; EC 3.1.4.11]
- PLCB3 (139322196): phosphatidylinositol phospholipase C, beta [K05858; EC 3.1.4.11]
- PLCB1 (139326155): phosphatidylinositol phospholipase C, beta [K05858; EC 3.1.4.11]
- PLCB4 (139326162): phosphatidylinositol phospholipase C, beta [K05858; EC 3.1.4.11]
- CREB1 (139309090): (RefSeq) cyclic AMP-responsive element-binding protein 1 [K05870]
- KRAS (139319015): GTPase KRas [K07827]
- NRAS (139314278): (RefSeq) GTPase NRas [K07828]
- ADCY2 (139313689): adenylate cyclase 2 [K08042; EC 4.6.1.1]
- ADCY3 (139308586): adenylate cyclase 3 [K08043; EC 4.6.1.1]
- ADCY5 (139327288): adenylate cyclase 5 [K08045; EC 4.6.1.1]
- ADCY6 (139312783): adenylate cyclase 6 [K08046; EC 4.6.1.1]
- ADCY7 (139323343): adenylate cyclase 7 [K08047; EC 4.6.1.1]
- ADCY8 (139315622): adenylate cyclase 8 [K08048; EC 4.6.1.1]
- ADCY9 (139325331): adenylate cyclase 9 [K08049; EC 4.6.1.1]
- ASIP (139314352): agouti signaling protein [K08725]
- CREB3L3 (139308392): (RefSeq) cyclic AMP-responsive element-binding protein 3-like protein 3 [K09048]
- CREB3L1 (139311748): (RefSeq) cyclic AMP-responsive element-binding protein 3-like protein 1 isoform X1 [K09048]
- CREB3 (139313403): (RefSeq) cyclic AMP-responsive element-binding protein 3 [K09048]
- CREB3L2 (139319090): (RefSeq) cyclic AMP-responsive element-binding protein 3-like protein 2 [K09048]
- CREB3L4 (139322039): (RefSeq) LOW QUALITY PROTEIN: cyclic AMP-responsive element-binding protein 3-like protein 4 [K09048]
- MITF (139309473): (RefSeq) microphthalmia-associated transcription factor isoform X1 [K09455]
- EDN1 (139315972): endothelin-1 [K16366]
- PRKCB (139325330): (RefSeq) protein kinase C beta type isoform X1 [K19662; EC 2.7.11.13]
